ATP-driven transport in Paraburkholderia caballeronis TNe 841
Subsystem of EMBL GEMs Paraburkholderia caballeronis TNe 841, a genome-scale metabolic model of Paraburkholderia caballeronis TNe 841. It holds 3 reactions and 4 genes.
The model file names no subsystems; reactions are grouped by the subsystem or pathway that their identifiers have in BiGG, VMH, KEGG or MetaCyc, so a group may be only a fragment of its pathway.

1. L-arginine transport via ABC system, EC 3.6.3.21
   ATP [cytosol] + H2O [cytosol] + L-Arginine [extracellular space] → ADP [cytosol] + L-Arginine [cytosol] + H+ [cytosol] + Phosphate [cytosol]
   Genes: WP_090545778.1 and WP_090545779.1 and WP_090545781.1 and WP_090547084.1

2. L-asparagine transport via ABC system
   ATP [cytosol] + H2O [cytosol] + L-Asparagine [extracellular space] → ADP [cytosol] + L-Asparagine [cytosol] + H+ [cytosol] + Phosphate [cytosol]

3. L-lysine transport via ABC system, EC 3.6.3.21
   ATP [cytosol] + H2O [cytosol] + L-Lysine [extracellular space] → ADP [cytosol] + H+ [cytosol] + L-Lysine [cytosol] + Phosphate [cytosol]
   Genes: WP_090545778.1 and WP_090545779.1 and WP_090545781.1 and WP_090547084.1